Organism: Brassica rapa
Source: MapMan bin assignment (PLAZA 5.0)

Genes assigned to this bin (6):
BraA03t11634Z, BraA04t15938Z, BraA04t18736Z, BraA05t19364Z, BraA07t30115Z, BraA09t40617Z

MapMan bin: Protein biosynthesis > ribosome biogenesis > large ribosomal subunit (LSU) > LSU proteome > component RPL38
Identifier: 17.1.2.1.41
Parent bin: Protein biosynthesis > ribosome biogenesis > large ribosomal subunit (LSU) > LSU proteome
